Pyridoxal 5'-phosphate salvage in Phytomonospora endophytica

Class: Cofactor metabolism. Proteins placed by automatic annotation (unreviewed entries).

Sub-pathway: pyridoxal 5'-phosphate from pyridoxine 5'-phosphate
Step 1 of 1: pyridoxal 5'-phosphate synthase (EC 1.4.3.5). Genes: pdxH (HNR73_005120, A0A841FV81)
  pyridoxine 5'-phosphate + O2 = pyridoxal 5'-phosphate + H2O2 [RHEA:15149]
  pyridoxamine 5'-phosphate + O2 + H2O = pyridoxal 5'-phosphate + H2O2 + NH4(+) [RHEA:15817]
